Molybdopterin biosynthesis in Epidermidibacterium keratini

Class: Cofactor biosynthesis. Proteins placed by automatic annotation (unreviewed entries).

Member: molybdopterin molybdotransferase (EC 2.10.1.1). Genes: EK0264_14710 (A0A7L4YS86), EK0264_13360 (A0A7L4YT75)
  adenylyl-molybdopterin + molybdate = Mo-molybdopterin + AMP + H(+) [RHEA:35047]
Member: GTP 3',8-cyclase (EC 4.1.99.22). Genes: moaA (EK0264_10815, A0A7L4YN71)
  GTP + AH2 + S-adenosyl-L-methionine = (8S)-3',8-cyclo-7,8-dihydroguanosine 5'-triphosphate + 5'-deoxyadenosine + L-methionine + A + H(+) [RHEA:49576]
Member: cyclic pyranopterin monophosphate synthase (EC 4.6.1.17). Genes: moaC (EK0264_14700, A0A7L4YQ64)
  (8S)-3',8-cyclo-7,8-dihydroguanosine 5'-triphosphate = cyclic pyranopterin phosphate + diphosphate [RHEA:49580]
Other members. Genes: EK0264_14695 (A0A7L4YR71)
